One subsystem of EMBL GEMs Arsenicibacter rosenii SM 1, a genome-scale metabolic model of Arsenicibacter rosenii SM 1: 4 reactions and 7 genes.
The model file names no subsystems; reactions are grouped by the subsystem or pathway that their identifiers have in BiGG, VMH, KEGG or MetaCyc, so a group may be only a fragment of its pathway.

reaction | equation | compartment | EC | gene rule | PMID
Malic enzyme (NADP) | L-Malate + NADP+ → CO2 + NADPH + Pyruvate | cytosol | 1.1.1.40 | WP_071502697.1 | -
Inorganic diphosphatase | H2O + Diphosphate → H+ + 2 Phosphate | cytosol | 3.6.1.1 | WP_071501750.1 or WP_071503866.1 or WP_071505025.1 or WP_071505854.1 | -
Inorganic triphosphatase | H2O + Inorganic triphosphate → H+ + Phosphate + Diphosphate | cytosol | 3.6.1.25 | WP_071501750.1 or WP_071505025.1 or WP_071505854.1 | -
Phosphoenolpyruvate carboxykinase | ATP + Oxaloacetate → ADP + CO2 + Phosphoenolpyruvate | cytosol | 4.1.1.49 | WP_083421811.1 or WP_083422267.1 | -

Genes: WP_071502697.1, WP_071501750.1, WP_071503866.1, WP_071505025.1, WP_071505854.1, WP_083421811.1, WP_083422267.1

Subsystem: Anaplerotic Reactions